Organism: Schrenkiella parvula
Source: MapMan bin assignment (PLAZA 5.0)

Genes assigned to this bin (1):
- Sp5g05000

MapMan bin: Nucleotide metabolism > purines > ribonucleotide (RN) anabolism > adenylosuccinate synthase
Identifier: 6.1.1.10
Parent bin: Nucleotide metabolism > purines > ribonucleotide (RN) anabolism
